# Coenzyme metabolism > chlorophyll metabolism > chlorophyll biosynthesis > magnesium-chelatase complex > component CHLH

Organism: Citrus clementina
Source: MapMan bin assignment (PLAZA 5.0)

Genes assigned to this bin (1):
- LOC18031746 (magnesium-chelatase subunit ChlH, chloroplastic)

Identifier: 7.13.1.1.2
Parent bin: Coenzyme metabolism > chlorophyll metabolism > chlorophyll biosynthesis > magnesium-chelatase complex
